# Photosynthesis > photorespiration > glycine decarboxylase complex

Organism: Saccharum spontaneum
Source: MapMan bin assignment (PLAZA 5.0)

Photosynthesis > photorespiration > glycine decarboxylase complex > glycine dehydrogenase component P-protein (1):
Sspon.07G0018610-1A

Photosynthesis > photorespiration > glycine decarboxylase complex > aminomethyltransferase component T-protein (4):
Sspon.05G0002990-3D Sspon.05G0002990-2B Sspon.05G0002990-1A Sspon.05G0002990-1P

Photosynthesis > photorespiration > glycine decarboxylase complex > dihydrolipoyl dehydrogenase component L-protein (4):
Sspon.03G0014960-1P, Sspon.03G0014960-3C, Sspon.03G0014960-1A, Sspon.03G0014960-2B

Photosynthesis > photorespiration > glycine decarboxylase complex > lipoamide-containing component H-protein (3):
Sspon.07G0019790-2B, Sspon.07G0019790-1A, Sspon.07G0019790-3C

Identifier: 1.3.4
Parent bin: Photosynthesis > photorespiration
Child terms with annotated genes: Photosynthesis > photorespiration > glycine decarboxylase complex > glycine dehydrogenase component P-protein (1); Photosynthesis > photorespiration > glycine decarboxylase complex > aminomethyltransferase component T-protein (4); Photosynthesis > photorespiration > glycine decarboxylase complex > dihydrolipoyl dehydrogenase component L-protein (4); Photosynthesis > photorespiration > glycine decarboxylase complex > lipoamide-containing component H-protein (3)
